MapMan bin: RNA processing > organelle machinery > pre-mRNA splicing > mitochondrial RNA splicing
Species: Punica granatum
Database: MapMan bin assignment (PLAZA 5.0)
Identifier: 16.11.4.2
Parent bin: RNA processing > organelle machinery > pre-mRNA splicing
Child terms with annotated genes: RNA processing > organelle machinery > pre-mRNA splicing > mitochondrial RNA splicing > group-II intron splicing (14); RNA processing > organelle machinery > pre-mRNA splicing > mitochondrial RNA splicing > splicing factor (RUG3) (1); RNA processing > organelle machinery > pre-mRNA splicing > mitochondrial RNA splicing > splicing factor (MID1) (1); RNA processing > organelle machinery > pre-mRNA splicing > mitochondrial RNA splicing > splicing factor (MTL1) (1); RNA processing > organelle machinery > pre-mRNA splicing > mitochondrial RNA splicing > splicing factor (SLO3) (1); RNA processing > organelle machinery > pre-mRNA splicing > mitochondrial RNA splicing > splicing factor (CFM9) (1)

RNA processing > organelle machinery > pre-mRNA splicing > mitochondrial RNA splicing > group-II intron splicing (14):
- PGR102G0966
- PGR083G0796
- PGR071G0003
- PGR044G2558
- PGR042G1866
- PGR142G3064
- PGR004G0048
- PGR119G0802
- PGR119G0394
- PGR028G0023
- PGR102G0931
- PGR142G0250
- PGR042G2939
- PGR083G1399

RNA processing > organelle machinery > pre-mRNA splicing > mitochondrial RNA splicing > splicing factor (RUG3) (1):
PGR044G2455

RNA processing > organelle machinery > pre-mRNA splicing > mitochondrial RNA splicing > splicing factor (MID1) (1):
PGR083G2305

RNA processing > organelle machinery > pre-mRNA splicing > mitochondrial RNA splicing > splicing factor (MTL1) (1):
- PGR004G0661

RNA processing > organelle machinery > pre-mRNA splicing > mitochondrial RNA splicing > splicing factor (SLO3) (1):
- PGR083G2073

RNA processing > organelle machinery > pre-mRNA splicing > mitochondrial RNA splicing > splicing factor (CFM9) (1):
- PGR142G3896
